Organism: Tripterygium wilfordii
Source: MapMan bin assignment (PLAZA 5.0)

Genes assigned to this bin (2):
- TWI56G0074
- TWI56G0421

MapMan bin: Cell cycle organisation > mitosis and meiosis > meiotic recombination > meiotic double strand break initiation > accessory protein (PRD1/MEI1)
Identifier: 13.3.5.2.2
Parent bin: Cell cycle organisation > mitosis and meiosis > meiotic recombination > meiotic double strand break initiation
